# Carbohydrate metabolism > nucleotide sugar biosynthesis > UDP-D-galacturonic acid biosynthesis > salvage biosynthesis > galacturonokinase

Organism: Hordeum vulgare
Source: MapMan bin assignment (PLAZA 5.0)

Genes assigned to this bin (1):
- Horvu_MOREX_2H01G615900

Identifier: 3.13.4.2.1
Parent bin: Carbohydrate metabolism > nucleotide sugar biosynthesis > UDP-D-galacturonic acid biosynthesis > salvage biosynthesis
